# FoxO signaling pathway - Trichogramma pretiosum
KEGG pathway tpre04068
Organism: Trichogramma pretiosum (Eukaryotes > Animals > Insects > Hymenoptera)
The steps and any description are KEGG's general ones. This genome's genes are matched to them by orthology.
Class: Environmental Information Processing > Signal transduction

Interactions and regulation (reference wiring, genes placed by orthology)
  Key: -> activation, -| inhibition, => induced expression, =| repressed expression, --- binding, -+- dissociation, ..> indirect effect, -/- lost interaction, ... state change.
  babo -> Smox
  ADP -> Lkb1
  Lkb1 -> AMPKalpha/alc; foxo (phosphorylation)
  AMPKalpha/alc -> foxo (phosphorylation)
  AMP -> Lkb1
  Med -> Smox
  bsk -> foxo (phosphorylation)
  nmo -| foxo (phosphorylation)
  chico -> Pi3K92E
  Pi3K92E -> Phosphatidylinositol-3,4,5-trisphosphate
  Phosphatidylinositol-3,4,5-trisphosphate -> Pdk1
  Pdk1 -> Akt (phosphorylation)
  Akt -| foxo (phosphorylation)
  Pten -| Phosphatidylinositol-3,4,5-trisphosphate (dephosphorylation)
  L-Glutamate -> 106659666 [GRM1]
  106659666 [GRM1] --- homer
  homer -> Pi3K92E (indirect effect)
  106656594 [CSNK1E] -> foxo (phosphorylation)
  106654238 [P38] -> foxo (phosphorylation)
  106657125 [CDK2] -| foxo (phosphorylation)
  Art1 -> foxo (methylation)
  Usp7 -| foxo
  foxo => CycB3/106650563 [CCNB2]; CycD; CycG; polo/SAK/106649771 [PLK1]; BNIP3; Atg12; Atg8a; 106660168 [katE]/106652994 [katE]; Sod2; tefu; 106652580 [pckA]; 106659372 [FBXO25_32]
  Egfr -> drk
  drk -> Sos
  Sos -> Ras85D
  Ras85D -> Raf/106652672 [ARAF]
  Raf/106652672 [ARAF] -> Dsor1 (phosphorylation)
  Dsor1 -> rl (phosphorylation)
  rl -| foxo (phosphorylation)

Genes
  babo (106648596): TGF-beta receptor type-1 isoform X2 [K04674; EC 2.7.11.30]
  Med (106655201): mothers against decapentaplegic homolog 4 isoform X1 [K04501]
  Smox (106658411): mothers against decapentaplegic homolog 3 [K23605]
  Lkb1 (106654632): serine/threonine-protein kinase STK11-like isoform X1 [K07298; EC 2.7.11.1]
  AMPKalpha (106649866): 5'-AMP-activated protein kinase catalytic subunit alpha-2 [K07198; EC 2.7.11.31]
  alc (106648539): 5'-AMP-activated protein kinase subunit beta-1 [K07199]
  nmo (106648586): serine/threonine-protein kinase NLK [K04468; EC 2.7.11.24]
  Skp2 (106648234): S-phase kinase-associated protein 2 [K03875]
  106656259: histone acetyltransferase p300 isoform X1 [K04498; EC 2.3.1.48]
  Sirt1 (106648661): NAD-dependent histone deacetylase Sir2 [K11411; EC 2.3.1.286]
  Usp7 (106658194): ubiquitin carboxyl-terminal hydrolase 7 [K11838; EC 3.4.19.12]
  bsk (106656715): stress-activated protein kinase JNK [K04440; EC 2.7.11.24]
  Ilp1 (106650337): LIRP [K04526]
  chico (106649838): mucin-17 isoform X1 [K16172]
  Pi3K92E (106653702): phosphatidylinositol 4,5-bisphosphate 3-kinase catalytic subunit delta isoform [K00922; EC 2.7.1.153]
  Pdk1 (106652644): 3-phosphoinositide-dependent protein kinase 1 [K06276; EC 2.7.11.1]
  Pten (106650074): phosphatidylinositol 3,4,5-trisphosphate 3-phosphatase and dual-specificity protein phosphatase PTEN isoform X1 [K01110; EC 3.1.3.16, 3.1.3.48, 3.1.3.67]
  Akt (106653754): RAC-beta serine/threonine-protein kinase-like [K04456; EC 2.7.11.1]
  foxo (106656552): forkhead box protein O [K09408]
  106659666: metabotropic glutamate receptor 1-like [K04603]
  homer (106648249): homer protein homolog 1 [K15010]
  106656594: casein kinase I-like [K08960; EC 2.7.11.1]
  Egfr (106648579): epidermal growth factor receptor isoform X1 [K04361; EC 2.7.10.1]
  drk (106657837): protein enhancer of sevenless 2B [K04364]
  Sos (106657123): protein son of sevenless isoform X1 [K03099]
  Ras85D (106652054): ras-like protein 1 [K07827]
  Raf (106655603): raf homolog serine/threonine-protein kinase phl isoform X1 [K04365; EC 2.7.11.1]
  106652672: serine/threonine-protein kinase B-raf-like [K08845; EC 2.7.11.1]
  Dsor1 (106654915): dual specificity mitogen-activated protein kinase kinase dSOR1 isoform X1 [K04368; EC 2.7.12.2]
  rl (106649856): mitogen-activated protein kinase 1 [K04371; EC 2.7.11.24]
  106654238: mitogen-activated protein kinase 14A-like isoform X1 [K04441; EC 2.7.11.24]
  106657125: cyclin-dependent kinase 2-like [K02206; EC 2.7.11.22]
  Art1 (106650099): protein arginine N-methyltransferase 1 isoform X1 [K11434; EC 2.1.1.319]
  106653152: forkhead box protein D3-like [K09385]
  106650563: G2/mitotic-specific cyclin-B [K21770]
  CycB3 (106659647): G2/mitotic-specific cyclin-B3 [K21771]
  CycD (106657746): G1/S-specific cyclin-D2-like [K10151]
  CycG (106652495): cyclin G [K10146]
  polo (106649000): serine/threonine-protein kinase polo [K06631; EC 2.7.11.21]
  106649771: serine/threonine-protein kinase PLK1-like [K06631; EC 2.7.11.21]
  SAK (106657844): serine/threonine-protein kinase PLK4 [K08863; EC 2.7.11.21]
  BNIP3 (106648785): BCL2/adenovirus E1B 19 kDa protein-interacting protein 3 isoform X1 [K15464]
  Atg12 (106648413): autophagy protein 12-like [K08336]
  Atg8a (106650706): gamma-aminobutyric acid receptor-associated protein [K08341]
  106660168: catalase-like [K03781; EC 1.11.1.6]
  106652994: catalase-like [K03781; EC 1.11.1.6]
  Sod2 (106649762): superoxide dismutase [Mn], mitochondrial [K04564; EC 1.15.1.1]
  tefu (106654953): serine-protein kinase ATM [K04728; EC 2.7.11.1]
  106652580: phosphoenolpyruvate carboxykinase [GTP]-like [K01596; EC 4.1.1.32]
  106659372: F-box only protein 32 [K10305]
